Pathway: D-Amino acid metabolism - Moraxella sp. FZFQ2102
KEGG pathway mora00470
Organism: Moraxella sp. FZFQ2102 (Prokaryotes > Bacteria > other Gammaproteobacteria > Moraxella)
Projected from a reference pathway through KEGG orthologs, so not all of it need apply to this organism.
Class: Metabolism > Metabolism of other amino acids

Reactions
* L-Arginine <=> D-Arginine (R00567, EC 5.1.1.10). Catalysed by amino-acid racemase: NGM44_09245; amino-acid racemase: alr (NGM44_09770), alr (NGM44_09775).
* L-Alanine <=> D-Alanine (R00401, EC 5.1.1.1). Catalysed by alanine racemase: alr (NGM44_10120).
* D-Alanine => D-Alanyl-D-alanine. ATP + 2 D-Alanine <=> ADP + Orthophosphate + D-Alanyl-D-alanine (R01150, EC 6.3.2.4). Catalysed by D-alanine-D-alanine ligase: NGM44_07885.
* L-Glutamine <=> D-Glutamine (R00579, EC 5.1.1.10). Catalysed by amino-acid racemase: NGM44_09245; amino-acid racemase: alr.
* D-Glutamate => UDP-N-acetylmuramoyl-L-alanyl-D-glutamate. ATP + UDP-N-acetylmuramoyl-L-alanine + D-Glutamate <=> ADP + Orthophosphate + UDP-N-acetylmuramoyl-L-alanyl-D-glutamate (R02783, EC 6.3.2.9). Catalysed by UDP-N-acetylmuramoylalanine--D-glutamate ligase: murD (NGM44_03120).
* L-Glutamate <=> D-Glutamate (R00260, EC 5.1.1.3). Catalysed by glutamate racemase: murI (NGM44_06530).
* L-Serine <=> D-Serine (R00589, EC 5.1.1.10). Catalysed by amino-acid racemase: NGM44_09245; amino-acid racemase: alr.
* L-Ornithine <=> D-Ornithine (R00672, EC 5.1.1.10). Catalysed by amino-acid racemase: NGM44_09245; amino-acid racemase: alr.
* D-Phenylalanine => Phenylpyruvate. D-Phenylalanine + H2O + Quinone <=> Phenylpyruvate + Ammonia + Hydroquinone (R01374, EC 1.4.5.1). Catalysed by D-amino-acid dehydrogenase: NGM44_05405.
* L-Cysteine <=> D-Cysteine (R00903, EC 5.1.1.10). Catalysed by amino-acid racemase: NGM44_09245; amino-acid racemase: alr.
* LL-2,6-Diaminoheptanedioate <=> meso-2,6-Diaminoheptanedioate (R02735, EC 5.1.1.7). Catalysed by diaminopimelate epimerase: dapF (NGM44_03075).
* meso-2,6-Diaminoheptanedioate => L-Lysine. meso-2,6-Diaminoheptanedioate <=> L-Lysine + CO2 (R00451, EC 4.1.1.20). Catalysed by diaminopimelate decarboxylase: lysA (NGM44_08230).
* L-Lysine <=> D-Lysine (R00460, EC 5.1.1.10). Catalysed by amino-acid racemase: NGM44_09245; amino-acid racemase: alr.
